Protein biosynthesis > ribosome biogenesis > rRNA biosynthesis > ITS1 rRNA removal > pre-rRNA cleavage factor (SLX9)
Helianthus annuus, MapMan bin assignment (PLAZA 5.0)

Identifier: 17.1.1.8.2
Parent bin: Protein biosynthesis > ribosome biogenesis > rRNA biosynthesis > ITS1 rRNA removal

Genes assigned to this bin (2):
- HanXRQChr04g0106401
- HanXRQChr16g0514881
